Organism: Aeromicrobium phoceense. Proteins placed by automatic annotation (unreviewed entries).

Sub-pathway: pyridoxine 5'-phosphate from D-erythrose 4-phosphate
Step 3 of 5: phosphoserine transaminase (EC 2.6.1.52). Genes: serC (H1W00_01175, A0A838XEH3)
  4-(phosphooxy)-L-threonine + 2-oxoglutarate = (R)-3-hydroxy-2-oxo-4-phosphooxybutanoate + L-glutamate [RHEA:16573]
  O-phospho-L-serine + 2-oxoglutarate = 3-phosphooxypyruvate + L-glutamate [RHEA:14329]

Pathway: pyridoxine 5'-phosphate biosynthesis (cofactor biosynthesis) in Aeromicrobium phoceense.
